EMBL GEMs Dehalobacter restrictus DSM 9455 PER K23 DSM 9455: Cysteine Metabolism
Organism: Dehalobacter restrictus DSM 9455 PER K23 DSM 9455
10 reactions and 12 genes.
The model file names no subsystems; reactions are grouped by the subsystem or pathway that their identifiers have in BiGG, VMH, KEGG or MetaCyc, so a group may be only a fragment of its pathway.

reaction | equation | compartment | EC | gene rule | PMID
Alanyl aminopeptidase (cys-gly) | Cys-Gly + H2O → L-Cysteine + Glycine | cytosol | 3.4.13.18 | WP_019225785.1 or WP_019226698.1 | -
Cysteine desulfurase | L-Cysteine → L-Alanine + Sulfur | cytosol | - | WP_019225785.1 | -
Cysteine transaminase | 2-Oxoglutarate + L-Cysteine ⇌ L-Glutamate + Mercaptopyruvate | cytosol | 2.6.1.3 | WP_019226686.1 | -
Sulfate adenyltransferase | ATP + GTP + H2O + Sulfate → Adenosine 5'-phosphosulfate + GDP + Phosphate + Diphosphate | cytosol | 2.7.7.4 | WP_015043944.1 | -
Adenylyl-sulfate kinase | Adenosine 5'-phosphosulfate + ATP → ADP + H+ + 3'-Phosphoadenylyl sulfate | cytosol | 2.7.1.25 | WP_025205866.1 | -
Phosphoadenylyl-sulfate reductase (thioredoxin) | 3'-Phosphoadenylyl sulfate + Reduced thioredoxin → 2 H+ + Adenosine 3',5'-bisphosphate + Sulfite + Oxidized thioredoxin | cytosol | 1.8.4.8 | WP_019225961.1 | -
3',5'-bisphosphate nucleotidase | H2O + Adenosine 3',5'-bisphosphate → AMP + Phosphate | cytosol | 3.1.3.7 | WP_019226267.1 | -
Serine O-acetyltransferase | Acetyl-CoA + L-Serine ⇌ O-Acetyl-L-serine + Coenzyme A | cytosol | 2.3.1.30 | WP_019225318.1 or WP_083221842.1 | -
Cysteine synthase | O-Acetyl-L-serine + Hydrogen sulfide → Acetate + L-Cysteine + H+ | cytosol | 2.5.1.65 | WP_019226867.1 or WP_025206108.1 | -
O-acetyl-L-serine sulfhydrylase | O-Acetyl-L-serine + Thiosulfate → Acetate + S-Sulfo-L-cysteine | cytosol | 2.5.1.47 | WP_019226134.1 | -

Genes: WP_025205866.1, WP_019225785.1, WP_019226698.1, WP_019226267.1, WP_019226867.1, WP_025206108.1, WP_019226686.1, WP_019225961.1, WP_015043944.1, WP_019225318.1, WP_083221842.1, WP_019226134.1